A KEGG organism pathway
Organism: Thiolapillus brandeum (Prokaryotes > Bacteria > other Gammaproteobacteria > Thiolapillus)
The steps and any description are KEGG's general ones. This genome's genes are matched to them by orthology.

Reaction sequence 1 (genes listed for only part of it):
1. L-Aspartate => 4-Phospho-L-aspartate. ATP + L-Aspartate <=> ADP + 4-Phospho-L-aspartate (R00480, EC 2.7.2.4). Catalysed by aspartate kinase: TBH_C1935.
2. 4-Phospho-L-aspartate => L-Aspartate 4-semialdehyde. L-Aspartate 4-semialdehyde + Orthophosphate + NADP+ <=> 4-Phospho-L-aspartate + NADPH + H+ (R02291, EC 1.2.1.11). Catalysed by aspartate-semialdehyde dehydrogenase: TBH_C1286.
3. L-Aspartate 4-semialdehyde <=> L-Homoserine. L-Homoserine + NAD+ <=> L-Aspartate 4-semialdehyde + NADH + H+ (R01773, EC 1.1.1.3). Catalysed by homoserine dehydrogenase: TBH_C1791. Alternatively: L-Homoserine + NADP+ <=> L-Aspartate 4-semialdehyde + NADPH + H+ (R01775, EC 1.1.1.3). Catalysed by homoserine dehydrogenase: TBH_C1791.
4. L-Homoserine <=> O-Succinyl-L-homoserine. Succinyl-CoA + L-Homoserine <=> CoA + O-Succinyl-L-homoserine (R01777, EC 2.3.1.46). Catalysed by homoserine O-succinyltransferase/O-acetyltransferase: TBH_C0784.
5. O-Succinyl-L-homoserine => L-Cystathionine. Reaction R03260. No gene is listed for this step.
6. From the product of step 3: L-Homoserine => O-Phospho-L-homoserine. Reaction R01771. No gene is listed for this step.
7. O-Phospho-L-homoserine => L-Cystathionine. Reaction R13363. No gene is listed for this step.
8. L-Cystathionine => L-Homocysteine. Reaction R01286. No gene is listed for this step.
9. L-Homocysteine => L-Methionine. 5-Methyltetrahydrofolate + L-Homocysteine <=> Tetrahydrofolate + L-Methionine (R00946, EC 2.1.1.13). Catalysed by 5-methyltetrahydrofolate--homocysteine methyltransferase: TBH_C2747. Alternatively: 5-Methyltetrahydropteroyltri-L-glutamate + L-Homocysteine <=> Tetrahydropteroyltri-L-glutamate + L-Methionine (R04405, EC 2.1.1.14). Catalysed by 5-methyltetrahydropteroyltriglutamate--homocysteine methyltransferase: metE (TBH_C2548).

Reaction sequence 2 (genes listed for only part of it):
1. L-Methionine => S-Adenosyl-L-methionine. Orthophosphate + Diphosphate + S-Adenosyl-L-methionine <=> ATP + L-Methionine + H2O (R00177, EC 2.5.1.6). Catalysed by S-adenosylmethionine synthetase: TBH_C2581.
2. S-Adenosyl-L-methionine => S-Adenosyl-L-homocysteine. S-Adenosyl-L-methionine + DNA cytosine <=> S-Adenosyl-L-homocysteine + 5-Methylcytosine in DNA (R04858, EC 2.1.1.37). Catalysed by DNA (cytosine-5)-methyltransferase 1: TBH_C2072, TBH_C2185.
3. S-Adenosyl-L-homocysteine => L-Homocysteine. S-Adenosyl-L-homocysteine + H2O <=> Adenosine + L-Homocysteine (R00192, EC 3.13.2.1). Catalysed by adenosylhomocysteinase: TBH_C2582.
4. L-Serine + L-Homocysteine => L-Cystathionine. Reaction R01290. No gene is listed for this step.

Further reactions:
- 5'-Methylthioadenosine => S-Methyl-5-thio-D-ribose 1-phosphate. 5'-Methylthioadenosine + Orthophosphate <=> Adenine + S-Methyl-5-thio-D-ribose 1-phosphate (R01402, EC 2.4.2.28). Catalysed by purine-nucleoside/S-methyl-5'-thioadenosine phosphorylase / adenosine deaminase: TBH_C1042.
- S-Methyl-5-thio-D-ribose 1-phosphate <=> S-Methyl-5-thio-D-ribulose 1-phosphate (R04420, EC 5.3.1.23). Catalysed by methylthioribose-1-phosphate isomerase: TBH_C2135.
- L-Serine <=> O-Acetyl-L-serine. L-Serine + Acetyl-CoA <=> O-Acetyl-L-serine + CoA (R00586, EC 2.3.1.30). Catalysed by serine O-acetyltransferase: TBH_C1081.
- 5'-Methylthioadenosine => 5'-S-Methyl-5'-thioinosine. 5'-Methylthioadenosine + H2O <=> 5'-S-Methyl-5'-thioinosine + Ammonia (R09660, EC 3.5.4.31). Catalysed by 5-methylthioadenosine/S-adenosylhomocysteine deaminase: TBH_C2136.
- 5'-S-Methyl-5'-thioinosine => S-Methyl-5-thio-D-ribose 1-phosphate. 5'-S-Methyl-5'-thioinosine + Orthophosphate <=> Hypoxanthine + S-Methyl-5-thio-D-ribose 1-phosphate (R09668, EC 2.4.2.44). Catalysed by 5'-methylthioinosine phosphorylase: TBH_C1140.
- S-Inosyl-L-homocysteine => S-Adenosyl-L-homocysteine. S-Adenosyl-L-homocysteine + H2O <=> S-Inosyl-L-homocysteine + Ammonia (R00193, EC 3.5.4.28). Catalysed by 5-methylthioadenosine/S-adenosylhomocysteine deaminase: TBH_C2136.
- L-Homoserine => O-Acetyl-L-homoserine. Acetyl-CoA + L-Homoserine <=> CoA + O-Acetyl-L-homoserine (R01776, EC 2.3.1.31). Catalysed by homoserine O-succinyltransferase/O-acetyltransferase: TBH_C0784.
- 2-Oxobutanoate <=> (S)-2-Aminobutanoate. (S)-2-Aminobutanoate + 2-Oxoglutarate <=> 2-Oxobutanoate + L-Glutamate (R10991, EC 2.6.1.42). Catalysed by branched-chain amino acid aminotransferase: TBH_C2311, TBH_C2804.
- (S)-2-Aminobutanoate => gamma-L-Glutamyl-L-2-aminobutyrate. ATP + L-Glutamate + (S)-2-Aminobutanoate <=> ADP + Orthophosphate + gamma-L-Glutamyl-L-2-aminobutyrate (R10993, EC 6.3.2.2). Catalysed by glutamate---cysteine ligase: TBH_C2258.
- O-Succinyl-L-homoserine => L-Homocysteine. O-Succinyl-L-homoserine + Hydrogen sulfide <=> L-Homocysteine + Succinate (R01288, EC 2.5.1.-). Catalysed by O-succinylhomoserine sulfhydrylase: TBH_C1297.
- 3-Sulfino-L-alanine => 3-Sulfinylpyruvate. 3-Sulfino-L-alanine + 2-Oxoglutarate <=> 3-Sulfinylpyruvate + L-Glutamate (R02619, EC 2.6.1.1). Catalysed by aspartate aminotransferase: TBH_C1486.
- Mercaptopyruvate => Pyruvate. Mercaptopyruvate + Thioredoxin <=> Hydrogen sulfide + Pyruvate + Thioredoxin disulfide (R03105, EC 2.8.1.2). Catalysed by thiosulfate/3-mercaptopyruvate sulfurtransferase: TBH_C2020.
- L-Cysteine <=> Mercaptopyruvate. L-Cysteine + 2-Oxoglutarate <=> Mercaptopyruvate + Glutamate (R00896, EC 2.6.1.1). Catalysed by aspartate aminotransferase: TBH_C1486.
- L-Cysteate <=> 3-Sulfopyruvate. L-Cysteate + 2-Oxoglutarate <=> 3-Sulfopyruvate + L-Glutamate (R02433, EC 2.6.1.1). Catalysed by aspartate aminotransferase: TBH_C1486.
- O-Phospho-L-serine <=> 3-Phosphonooxypyruvate. O-Phospho-L-serine + 2-Oxoglutarate <=> 3-Phosphonooxypyruvate + L-Glutamate (R04173, EC 2.6.1.52). Catalysed by phosphoserine aminotransferase: TBH_C2133.
- 3-Phosphonooxypyruvate <=> 3-Phospho-D-glycerate. 3-Phospho-D-glycerate + NAD+ <=> 3-Phosphonooxypyruvate + NADH + H+ (R01513, EC 1.1.1.95). Catalysed by D-3-phosphoglycerate dehydrogenase / 2-oxoglutarate reductase: TBH_C2132.
- O-Acetyl-L-serine => S-Sulfo-L-cysteine. O-Acetyl-L-serine + Thiosulfate <=> S-Sulfo-L-cysteine + Acetate (R03132, EC 2.5.1.144). Catalysed by S-sulfo-L-cysteine synthase (O-acetyl-L-serine-dependent): TBH_C1134.
- (2R)-3-Sulfolactate <=> 3-Sulfopyruvate. (2R)-3-Sulfolactate + NAD+ <=> 3-Sulfopyruvate + NADH + H+ (R07136, EC 1.1.1.37). Catalysed by malate dehydrogenase: TBH_C0159.

Compounds on the reference map, across all species:
S-Adenosyl-L-methionine; S-Adenosyl-L-homocysteine; Pyruvate; L-Alanine; L-Aspartate; Glutathione; Sulfate; L-Serine; L-Methionine; Sulfite; L-Cysteine; 2-Oxobutanoate; L-Homocysteine; 5'-Methylthioadenosine; 3-Phospho-D-glycerate; L-Homoserine; Hydrogen sulfide; Methanethiol; L-Aspartate 4-semialdehyde; L-Cystine; L-Cysteate; 3-Sulfino-L-alanine; D-Cysteine; Mercaptopyruvate; O-Acetyl-L-serine; O-Phospho-L-serine; O-Acetyl-L-homoserine; O-Phospho-L-homoserine; O-Succinyl-L-homoserine; S-Adenosylmethioninamine; 4-Methylthio-2-oxobutanoic acid; 1-Aminocyclopropane-1-carboxylate; L-Homocystine; Thiocysteine; Dehydroalanine; L-Cystathionine; (S)-2-Aminobutanoate; L-Methionine S-oxide; 4-Phospho-L-aspartate; 5-Methylthio-D-ribose; N-Formylmethionine; 3-Phosphonooxypyruvate; S-Inosyl-L-homocysteine; S-Ribosyl-L-homocysteine; S-Methyl-5-thio-D-ribose 1-phosphate; S-Methyl-5-thio-D-ribulose 1-phosphate; Nicotianamine; Aminoacyl-L-methionine; S-Glutathionyl-L-cysteine; 3-Sulfinylpyruvate; 3-Sulfopyruvate; 3-Mercaptolactate; S-Sulfo-L-cysteine; Ethylene; 3-(Methylthio)propanoate; Sulfur dioxide; 1-Deoxy-D-xylulose 5-phosphate; HSO3-; (S)-3-Sulfolactate; (2R)-3-Sulfolactate; 1,2-Dihydroxy-5-(methylthio)pent-1-en-3-one; 2,3-Diketo-5-methylthiopentyl-1-phosphate; 2-Hydroxy-3-keto-5-methylthiopentenyl-1-phosphate; N-Acyl-L-homoserine lactone; 5'-S-Methyl-5'-thioinosine; gamma-L-Glutamyl-L-2-aminobutyrate; Ophthalmate; S-Methyl-1-thio-D-xylulose 5-phosphate

The pathway described above: Cysteine and methionine metabolism - Thiolapillus brandeum
KEGG pathway tbn00270
Class: Metabolism > Amino acid metabolism

Cysteine and methionine are sulfur-containing amino acids. Cysteine is synthesized from serine through different pathways in different organism groups. In bacteria and plants, cysteine is converted from serine (via acetylserine) by transfer of hydrogen sulfide. In animals, methionine-derived homocysteine is used as sulfur source and its condensation product with serine (cystathionine) is converted to cysteine. Cysteine is metabolized to pyruvate in multiple routes. Methionine is an essential amino acid, which animals cannot synthesize. In bacteria and plants, methionine is synthesized from aspartate. S-Adenosylmethionine (SAM), synthesized from methionine and ATP, is a methyl group donor in many important transfer reactions including DNA methylation for regulation of gene expression. SAM may also be used to regenerate methionine in the methionine salvage pathway.

Related pathways:
- Glycolysis / Gluconeogenesis; Alanine, aspartate and glutamate metabolism; Glycine, serine and threonine metabolism; Valine, leucine and isoleucine biosynthesis; Taurine and hypotaurine metabolism; Glutathione metabolism; Pyruvate metabolism; Propanoate metabolism; Pantothenate and CoA biosynthesis; Terpenoid backbone biosynthesis; Sulfur metabolism
